A KEGG organism pathway
Organism: Photobacterium damselae subsp. damselae (Prokaryotes > Bacteria > other Gammaproteobacteria > Photobacterium)
Genes are placed on KEGG's reference pathway by orthology. The organism may not use every step.

Genes:
CAY62_11010: D-alanine--D-alanine ligase [K01921; EC 6.3.2.4]
CAY62_16060: D-alanine--D-alanine ligase A [K01921; EC 6.3.2.4]
CAY62_00965: alanine racemase [K01775; EC 5.1.1.1]
CAY62_12315: UDP-N-acetylmuramoyl-tripeptide--D-alanyl-D-alanine ligase [K01929; EC 6.3.2.10]
CAY62_12310: phospho-N-acetylmuramoyl-pentapeptide-transferase [K01000; EC 2.7.8.13]
CAY62_12295: undecaprenyldiphospho-muramoylpentapeptide beta-N-acetylglucosaminyltransferase [K02563; EC 2.4.1.227]

This pathway is Vancomycin resistance - Photobacterium damselae subsp. damselae.
KEGG pathway pds01502
Class: Human Diseases > Drug resistance: antimicrobial
